IMP biosynthesis via de novo pathway in Fusarium duplospermum

Class: Purine metabolism. Proteins placed by automatic annotation (unreviewed entries).

Sub-pathway: 5-amino-1-(5-phospho-D-ribosyl)imidazole from N(2)-formyl-N(1)-(5-phospho-D-ribosyl)glycinamide
Step 1 of 2: phosphoribosylformylglycinamidine synthase (EC 6.3.5.3). Genes: CEP54_002466 (A0A428QV36)
  N(2)-formyl-N(1)-(5-phospho-beta-D-ribosyl)glycinamide + L-glutamine + ATP + H2O = 2-formamido-N(1)-(5-O-phospho-beta-D-ribosyl)acetamidine + L-glutamate + ADP + phosphate + H(+) [RHEA:17129]
Step 2 of 2: phosphoribosylformylglycinamidine cyclo-ligase (EC 6.3.3.1). Genes: CEP54_004098 (A0A428QK06)
  2-formamido-N(1)-(5-O-phospho-beta-D-ribosyl)acetamidine + ATP = 5-amino-1-(5-phospho-beta-D-ribosyl)imidazole + ADP + phosphate + H(+) [RHEA:23032]
Step 2 of 2: phosphoribosylformylglycinamidine cyclo-ligase (EC 6.3.3.1); phosphoribosylamine--glycine ligase (EC 6.3.4.13). Genes: CEP54_000904 (A0A428R493)
  2-formamido-N(1)-(5-O-phospho-beta-D-ribosyl)acetamidine + ATP = 5-amino-1-(5-phospho-beta-D-ribosyl)imidazole + ADP + phosphate + H(+) [RHEA:23032]
  5-phospho-beta-D-ribosylamine + glycine + ATP = N(1)-(5-phospho-beta-D-ribosyl)glycinamide + ADP + phosphate + H(+) [RHEA:17453]

Sub-pathway: 5-amino-1-(5-phospho-D-ribosyl)imidazole-4-carboxylate from 5-amino-1-(5-phospho-D-ribosyl)imidazole (carboxylase route)
Step 1 of 1: phosphoribosylaminoimidazole carboxylase (EC 4.1.1.21). Genes: CEP54_009593 (A0A428PPU1)
  5-amino-1-(5-phospho-D-ribosyl)imidazole-4-carboxylate + H(+) = 5-amino-1-(5-phospho-beta-D-ribosyl)imidazole + CO2 [RHEA:10792]

Sub-pathway: 5-amino-1-(5-phospho-D-ribosyl)imidazole-4-carboxamide from 5-amino-1-(5-phospho-D-ribosyl)imidazole-4-carboxylate
Step 2 of 2: adenylosuccinate lyase (EC 4.3.2.2). Genes: CEP54_006859 (A0A428Q4J6)
  N(6)-(1,2-dicarboxyethyl)-AMP = fumarate + AMP [RHEA:16853]
  (2S)-2-[5-amino-1-(5-phospho-beta-D-ribosyl)imidazole-4-carboxamido]succinate = 5-amino-1-(5-phospho-beta-D-ribosyl)imidazole-4-carboxamide + fumarate [RHEA:23920]

Sub-pathway: IMP from 5-formamido-1-(5-phospho-D-ribosyl)imidazole-4-carboxamide
Step 1 of 1: IMP cyclohydrolase (EC 3.5.4.10); phosphoribosylaminoimidazolecarboxamide formyltransferase (EC 2.1.2.3). Genes: CEP54_012534 (A0A428P8E9)
  IMP + H2O = 5-formamido-1-(5-phospho-D-ribosyl)imidazole-4-carboxamide [RHEA:18445]
  (6R)-10-formyltetrahydrofolate + 5-amino-1-(5-phospho-beta-D-ribosyl)imidazole-4-carboxamide = 5-formamido-1-(5-phospho-D-ribosyl)imidazole-4-carboxamide + (6S)-5,6,7,8-tetrahydrofolate [RHEA:22192]

Sub-pathway: N(1)-(5-phospho-D-ribosyl)glycinamide from 5-phospho-alpha-D-ribose 1-diphosphate
Step 1 of 2: amidophosphoribosyltransferase (EC 2.4.2.14). Genes: CEP54_005134 (A0A428QDZ7)
  5-phospho-beta-D-ribosylamine + L-glutamate + diphosphate = 5-phospho-alpha-D-ribose 1-diphosphate + L-glutamine + H2O [RHEA:14905]

Not placed at a step:
Other members. Genes: CEP54_002441 (A0A428QVN4)
